Chorismate biosynthesis in Rhodosalinus sediminis

Class: Metabolic intermediate biosynthesis. Proteins placed by automatic annotation (unreviewed entries).

Sub-pathway: chorismate from D-erythrose 4-phosphate and phosphoenolpyruvate
Step 2 of 7: 3-dehydroquinate synthase (EC 4.2.3.4). Genes: aroB (DRV84_06915, A0A3D9BVN8)
  7-phospho-2-dehydro-3-deoxy-D-arabino-heptonate = 3-dehydroquinate + phosphate [RHEA:21968]
Step 3 of 7: 3-dehydroquinate dehydratase (EC 4.2.1.10). Genes: aroQ (DRV84_11765, A0A3D9BPZ1)
  3-dehydroquinate = 3-dehydroshikimate + H2O [RHEA:21096]
Step 4 of 7: shikimate dehydrogenase (NADP(+)) (EC 1.1.1.25). Genes: aroE (DRV84_06145, A0A3D9BW43)
  shikimate + NADP(+) = 3-dehydroshikimate + NADPH + H(+) [RHEA:17737]
Step 5 of 7: shikimate kinase (EC 2.7.1.71). Genes: aroK (DRV84_06910, A0A3D9BW06)
  shikimate + ATP = 3-phosphoshikimate + ADP + H(+) [RHEA:13121]
Step 6 of 7: 3-phosphoshikimate 1-carboxyvinyltransferase (EC 2.5.1.19). Genes: aroA (DRV84_03760, A0A3D9BXA8)
  3-phosphoshikimate + phosphoenolpyruvate = 5-O-(1-carboxyvinyl)-3-phosphoshikimate + phosphate [RHEA:21256]
Step 7 of 7: chorismate synthase (EC 4.2.3.5). Genes: aroC (DRV84_06035, A0A3D9BW53)
  5-O-(1-carboxyvinyl)-3-phosphoshikimate = chorismate + phosphate [RHEA:21020]
